UDP-alpha-D-xylose biosynthesis in Anopheles epiroticus

Class: Nucleotide-sugar biosynthesis. Proteins placed by automatic annotation (unreviewed entries).

Sub-pathway: UDP-alpha-D-xylose from UDP-alpha-D-glucuronate
Step 1 of 1: UDP-glucuronate decarboxylase (EC 4.1.1.35). Genes: AEPI009802 (A0A182PS67)
  UDP-alpha-D-glucuronate + H(+) = UDP-alpha-D-xylose + CO2 [RHEA:23916]
